Organism: Brassica napus. Proteins placed by automatic annotation (unreviewed entries).

Sub-pathway: dimethylallyl diphosphate from isopentenyl diphosphate
Step 1 of 1: isopentenyl-diphosphate Delta-isomerase (EC 5.3.3.2). Genes: BnaCnng05930D (GSBRNA2T00041344001, A0A078GUD1), BnaA05g33360D (GSBRNA2T00003640001, A0A078INM4)
  isopentenyl diphosphate = dimethylallyl diphosphate [RHEA:23284]

Pathway: dimethylallyl diphosphate biosynthesis (isoprenoid biosynthesis) in Brassica napus.
